Pyrimidine metabolism in Trichinella spiralis
Subsystem of Path2Models BMID000000140484, a genome-scale metabolic model of Trichinella spiralis. It holds 59 reactions and 57 genes.
The model assigns no subsystems; reactions are grouped by the KEGG pathway of their KEGG reaction, so a group may be only a fragment of its pathway. Arrows are two-way because the pipeline did not curate directions.

1. Orotidine-5'-phosphate:diphosphate phospho-alpha-D-ribosyl-transferase, EC 2.4.2.10
   orotate + 5-phosphoribosyl diphosphate <-> diphosphate(3-) + orotidine 5'-phosphate(3-)  (intracellular)
   Genes: Tsp_09461

2. orotidine-5'-phosphate carboxy-lyase (UMP-forming), EC 4.1.1.23
   H(+) + orotidine 5'-phosphate(3-) <-> CO(2) + UMP(2-)  (intracellular)
   Genes: Tsp_09461

3. UDP phosphohydrolase, EC 3.1.3.31, 3.6.1.15, 3.6.1.22, 3.6.1.42, 3.6.1.5, 3.6.1.6, 3.6.1.9, 3.6.4.9
   UDP + H2O <-> H(+) + UMP(2-) + phosphate  (intracellular)
   Genes: Tsp_09215 or Tsp_09582 or Tsp_07798

4. UMP:diphosphate phospho-alpha-D-ribosyltransferase, EC 2.4.2.9
   uracil + 5-phosphoribosyl diphosphate <-> diphosphate(3-) + UMP(2-)  (intracellular)
   Genes: Tsp_00810

5. UTP:RNA uridylyltransferase, EC 2.7.7.48, 2.7.7.52, 2.7.7.6
   diphosphate(3-) + A 3'-phosphopolynucleotide <-> UTP (3-) + A 3'-phosphopolynucleotide  (intracellular)
   Genes: Tsp_00326 or Tsp_00416 or Tsp_01007a or Tsp_01995 or Tsp_02387 or Tsp_03557 or Tsp_04542 or Tsp_05375 or Tsp_05950 or Tsp_06110 or Tsp_06400 or Tsp_06988 or Tsp_07652 or Tsp_08925 or Tsp_09153 or Tsp_09661 or Tsp_09788 or Tsp_10965 or Tsp_11076 or Tsp_11644

6. polyribonucleotide:phosphate uridylyltransferase, EC 2.7.7.8
   UDP + A 3'-phosphopolynucleotide <-> A 3'-phosphopolynucleotide + phosphate  (intracellular)
   Genes: Tsp_04029

7. CTP:RNA cytidylyltransferase (DNA-directed), EC 2.7.7.48, 2.7.7.6
   A 3'-phosphopolynucleotide + CTP(3-) <-> diphosphate(3-) + A 3'-phosphopolynucleotide  (intracellular)
   Genes: Tsp_00326 or Tsp_00416 or Tsp_01007a or Tsp_01995 or Tsp_02387 or Tsp_03557 or Tsp_04542 or Tsp_05375 or Tsp_05950 or Tsp_06110 or Tsp_06400 or Tsp_06988 or Tsp_07652 or Tsp_08925 or Tsp_09153 or Tsp_09661 or Tsp_09788 or Tsp_10965 or Tsp_11076 or Tsp_11644

8. polyribonucleotide:phosphate cytidylyltransferase, EC 2.7.7.8
   CDP + A 3'-phosphopolynucleotide <-> A 3'-phosphopolynucleotide + phosphate  (intracellular)
   Genes: Tsp_04029

9. Deoxycytidine triphosphate:DNA deoxynucleotidyltransferase (DNA-directed), EC 2.7.7.7
   diphosphate(3-) + DNA <-> dCTP(3-) + DNA  (intracellular)
   Genes: Tsp_02376 or Tsp_04784 or Tsp_06599 or Tsp_07270 or Tsp_07893 or Tsp_09421 or Tsp_09484 or Tsp_09727 or Tsp_01282 or Tsp_05486

10. dCTP:uridine 5'-phosphotransferase, EC 2.7.1.48
   2 H(+) + dCDP + UMP(2-) <-> uridine + dCTP(3-)  (intracellular)
   Genes: Tsp_06809

11. dCTP:cytidine 5'-phosphotransferase, EC 2.7.1.48
   2 H(+) + CMP + dCDP <-> cytidine + dCTP(3-)  (intracellular)
   Genes: Tsp_06809

12. ATP:cytidine 5'-phosphotransferase, EC 2.7.1.-, 2.7.1.48, 2.7.1.76
   H(+) + CMP + ADP <-> ATP + cytidine  (intracellular)
   Genes: Tsp_06809

13. UTP:cytidine 5'-phosphotransferase, EC 2.7.1.48
   2 H(+) + UDP + CMP <-> UTP (3-) + cytidine  (intracellular)
   Genes: Tsp_06809

14. GTP:cytidine 5'-phosphotransferase, EC 2.7.1.-, 2.7.1.48
   H(+) + cytidine + GTP <-> H(+) + GDP(2-) + CMP  (intracellular)
   Genes: Tsp_06809

15. GTP:uridine 5'-phosphotransferase, EC 2.7.1.48
   H(+) + uridine + GTP <-> H(+) + GDP(2-) + UMP(2-)  (intracellular)
   Genes: Tsp_06809

16. ATP:uridine 5'-phosphotransferase, EC 2.7.1.48
   H(+) + ADP + UMP(2-) <-> uridine + ATP  (intracellular)
   Genes: Tsp_06809

17. UTP:uridine 5'-phosphotransferase, EC 2.7.1.48
   2 H(+) + UDP + UMP(2-) <-> UTP (3-) + uridine  (intracellular)
   Genes: Tsp_06809

18. ITP:uridine 5'-phosphotransferase, EC 2.7.1.48
   2 H(+) + UMP(2-) + IDP <-> uridine + ITP(3-)  (intracellular)
   Genes: Tsp_06809

19. ITP:cytidine 5'-phosphotransferase, EC 2.7.1.48
   2 H(+) + CMP + IDP <-> cytidine + ITP(3-)  (intracellular)
   Genes: Tsp_06809

20. dATP:cytidine 5'-phosphotransferase, EC 2.7.1.48
   H(+) + CMP + dADP <-> dATP + cytidine  (intracellular)
   Genes: Tsp_06809

21. dGTP:cytidine 5'-phosphotransferase, EC 2.7.1.48
   2 H(+) + CMP + dGDP <-> cytidine + dGTP(3-)  (intracellular)
   Genes: Tsp_06809

22. dTTP:cytidine 5'-phosphotransferase, EC 2.7.1.48
   2 H(+) + dTDP + CMP <-> cytidine + dTTP(3-)  (intracellular)
   Genes: Tsp_06809

23. dUTP:cytidine 5'-phosphotransferase, EC 2.7.1.48
   2 H(+) + CMP + dUDP <-> cytidine + dUTP(3-)  (intracellular)
   Genes: Tsp_06809

24. Cytidine-5'-monophosphate phosphohydrolase, EC 3.1.3.1, 3.1.3.2, 3.1.3.5
   H2O + CMP <-> cytidine + phosphate  (intracellular)
   Genes: Tsp_06020 or Tsp_06021 or Tsp_11510 or Tsp_12066

25. dUTP:uridine 5'-phosphotransferase, EC 2.7.1.48
   2 H(+) + dUDP + UMP(2-) <-> uridine + dUTP(3-)  (intracellular)
   Genes: Tsp_06809

26. ATP:dUDP phosphotransferase, EC 2.7.4.6
   H(+) + ATP + dUDP <-> dUTP(3-) + ADP  (intracellular)
   Genes: Tsp_04458

27. dUTP nucleotidohydrolase, EC 3.6.1.19, 3.6.1.23
   H2O + dUTP(3-) <-> H(+) + diphosphate(3-) + dUMP  (intracellular)
   Genes: Tsp_12015

28. dCMP aminohydrolase, EC 3.5.4.12, 3.5.4.14
   H(+) + H2O + dCMP(2-) <-> NH4(+) + dUMP  (intracellular)
   Genes: Tsp_07422a

29. ATP:dUMP phosphotransferase, EC 2.7.4.14, 2.7.4.22, 2.7.4.25, 2.7.4.4, 2.7.4.9, 2.7.4.-
   dUDP + ADP <-> dUMP + ATP  (intracellular)
   Genes: Tsp_09491

30. 5,10-Methylenetetrahydrofolate:dUMP C-methyltransferase, EC 2.1.1.45
   (6R)-5,10-methylenetetrahydrofolate + dUMP <-> dTMP + dihydrofolate(2-)  (intracellular)
   Genes: Tsp_03568

31. ATP:dTMP phosphotransferase, EC 2.7.4.12, 2.7.4.9
   dTDP + ADP <-> dTMP + ATP  (intracellular)
   Genes: Tsp_09491

32. dTDP phosphohydrolase, EC 3.1.3.2, 3.6.1.15, 3.6.1.5
   dTDP + H2O <-> H(+) + dTMP + phosphate  (intracellular)
   Genes: Tsp_07798

33. Thymidylate 5'-phosphohydrolase, EC 3.1.3.35, 3.1.3.5
   H2O + dTMP <-> thymidine + phosphate  (intracellular)
   Genes: Tsp_06020 or Tsp_06021 or Tsp_11510 or Tsp_12066

34. UTP:ammonia ligase (ADP-forming), EC 6.3.4.2
   2 H(+) + CTP(3-) + ADP + phosphate <-> UTP (3-) + NH4(+) + ATP  (intracellular)
   Genes: Tsp_02357

35. ATP:UDP phosphotransferase, EC 2.7.4.6
   H(+) + UDP + ATP <-> UTP (3-) + ADP  (intracellular)
   Genes: Tsp_04458

36. UTP:L-glutamine amido-ligase (ADP-forming), EC 6.3.4.2
   2 H(+) + CTP(3-) + ADP + L-glutamate + phosphate <-> UTP (3-) + H2O + ATP + L-glutamine zwitterion  (intracellular)
   Genes: Tsp_02357

37. UTP phosphohydrolase, EC 3.1.3.31, 3.1.3.8, 3.6.1.15, 3.6.1.28, 3.6.1.3, 3.6.1.39, 3.6.1.5, 3.6.1.6, 3.6.1.9, 3.6.3.44, 3.6.4.1, 3.6.4.12, 3.6.4.13, 3.6.4.2, 3.6.4.8, 3.6.4.9
   H(+) + H(+) + UDP + phosphate <-> UTP (3-) + H2O  (intracellular)
   Genes: Tsp_07798

38. Uridine triphosphate pyrophosphohydrolase, EC 3.1.3.31, 3.1.4.1, 3.6.1.19, 3.6.1.23, 3.6.1.8, 3.6.1.9
   H(+) + diphosphate(3-) + UMP(2-) <-> UTP (3-) + H2O  (intracellular)
   Genes: Tsp_12015

39. P1,P4-bis(5'-uridyl)-tetraphosphate uridylohydrolase, EC 3.6.1.17
   H2O + UppppU <-> H(+) + UTP (3-) + UMP(2-)  (intracellular)
   Genes: Tsp_08826

40. dATP:uridine 5'-phosphotransferase, EC 2.7.1.48
   H(+) + dADP + UMP(2-) <-> dATP + uridine  (intracellular)
   Genes: Tsp_06809

41. dGTP:uridine 5'-phosphotransferase, EC 2.7.1.48
   2 H(+) + dGDP + UMP(2-) <-> uridine + dGTP(3-)  (intracellular)
   Genes: Tsp_06809

42. dTTP:uridine 5'-phosphotransferase, EC 2.7.1.48
   2 H(+) + dTDP + UMP(2-) <-> uridine + dTTP(3-)  (intracellular)
   Genes: Tsp_06809

43. deoxythymidine triphosphate:DNA deoxynucleotidyltransferase (DNA-directed), EC 2.7.7.7
   diphosphate(3-) + DNA <-> dTTP(3-) + DNA  (intracellular)
   Genes: Tsp_02376 or Tsp_04784 or Tsp_06599 or Tsp_07270 or Tsp_07893 or Tsp_09421 or Tsp_09484 or Tsp_09727 or Tsp_01282 or Tsp_05486

44. ATP:dTDP phosphotransferase, EC 2.7.4.6
   H(+) + dTDP + ATP <-> dTTP(3-) + ADP  (intracellular)
   Genes: Tsp_04458

45. dTTP nucleotidohydrolase, EC 3.6.1.15, 3.6.1.39, 3.6.1.5
   H2O + dTTP(3-) <-> H(+) + dTDP + phosphate  (intracellular)
   Genes: Tsp_07798

46. Uridine 5'-monophosphate phosphohydrolase, EC 3.1.3.1, 3.1.3.2, 3.1.3.25, 3.1.3.31, 3.1.3.5, 3.1.4.16
   H2O + UMP(2-) <-> uridine + phosphate  (intracellular)
   Genes: Tsp_06020 or Tsp_06021 or Tsp_11510 or Tsp_12066

47. Uridine:phosphate alpha-D-ribosyltransferase, EC 2.4.2.2, 2.4.2.3
   uridine + phosphate <-> uracil + alpha-D-ribose 1-phosphate(2-)  (intracellular)
   Genes: Tsp_00696

48. deoxyuridine:orthophosphate 2-deoxy-D-ribosyltransferase, EC 2.4.2.1, 2.4.2.2, 2.4.2.23, 2.4.2.4
   2'-deoxyuridine + phosphate <-> uracil + 2-deoxy-alpha-D-ribose 1-phosphate(2-)  (intracellular)
   Genes: Tsp_06011 or Tsp_08926 or Tsp_12591

49. UDP-glucose glucophosphohydrolase, EC 3.6.1.45, 3.6.1.8, 3.6.1.9
   H2O + UDP-D-glucose(2-) <-> 2 H(+) + UMP(2-) + alpha-D-glucose 1-phosphate(2-)  (intracellular)
   Genes: Tsp_08123

50. ATP:dCDP phosphotransferase, EC 2.7.4.6
   H(+) + ATP + dCDP <-> dCTP(3-) + ADP  (intracellular)
   Genes: Tsp_04458

51. 5,6-Dihydrouracil amidohydrolase, EC 3.5.2.2
   H2O + 5,6-dihydrouracil <-> H(+) + N-carbamoyl-beta-alaninate  (intracellular)
   Genes: Tsp_07913

52. 2'-Deoxycytidine 5'-monophosphate phosphohydrolase, EC 3.1.3.-, 3.1.3.5
   H2O + dCMP(2-) <-> 2'-deoxycytidine + phosphate  (intracellular)
   Genes: Tsp_06020 or Tsp_06021 or Tsp_11510 or Tsp_12066

53. 5,6-Dihydrothymine amidohydrolase, EC 3.5.2.2
   H2O + 5,6-dihydrothymine <-> H(+) + 3-ureido-isobutyrate  (intracellular)
   Genes: Tsp_07913

54. 2'-Deoxyuridine 5'-diphosphate:oxidized-thioredoxin 2'-oxidoreductase, EC 1.17.4.1
   thioredoxin + UDP <-> thioredoxin disulfide + H2O + dUDP  (intracellular)
   Genes: Tsp_04092 or Tsp_11458

55. NADPH:oxidized-thioredoxin oxidoreductase, EC 1.6.4.5, 1.8.1.9
   H(+) + thioredoxin disulfide + NADPH <-> thioredoxin + NADP(+)  (intracellular)
   Genes: Tsp_02742

56. 2'-Deoxycytidine diphosphate:oxidized-thioredoxin 2'-oxidoreductase, EC 1.17.4.1
   thioredoxin + CDP <-> thioredoxin disulfide + H2O + dCDP  (intracellular)
   Genes: Tsp_04092 or Tsp_11458

57. CTP phosphohydrolase, EC 3.1.3.2, 3.1.3.8, 3.1.4.16, 3.1.4.37, 3.6.1.15, 3.6.1.28, 3.6.1.3, 3.6.1.5, 3.6.1.6, 3.6.1.9, 3.6.3.44, 3.6.4.1, 3.6.4.12, 3.6.4.13, 3.6.4.2, 3.6.4.8, 3.6.4.9
   H2O + CTP(3-) <-> H(+) + CDP + phosphate  (intracellular)
   Genes: Tsp_07798

58. ATP:CDP phosphotransferase, EC 2.7.4.3, 2.7.4.6
   H(+) + CDP + ATP <-> CTP(3-) + ADP  (intracellular)
   Genes: Tsp_04458

59. CDP phosphohydrolase, EC 3.1.3.2, 3.1.3.31, 3.1.4.16, 3.1.4.37, 3.6.1.15, 3.6.1.5, 3.6.1.6, 3.6.1.9, 3.6.4.9
   H2O + CDP <-> H(+) + CMP + phosphate  (intracellular)
   Genes: Tsp_07798